Tryptophan metabolism in unclassified Veillonella (metagenomic species pangenome msp_1799)
Subsystem of Gut microbiome atlas model msp_1799, a genome-scale metabolic model of unclassified Veillonella (metagenomic species pangenome msp_1799). It holds 7 reactions.
The model file names no subsystems; reactions are grouped by the subsystem or pathway that their identifiers have in BiGG, VMH, KEGG or MetaCyc, so a group may be only a fragment of its pathway.

1. N-Formylanthranilate amidohydrolase (rxn00729), EC 3.5.1.9
   H2O + Formylanthranilate <-> Formate + H+ + Anthranilate  (cytosol)

2. N-Formyl-L-kynurenine amidohydrolase (rxn01437), EC 3.5.1.9
   H2O + N-Formylkynurenine <-> Formate + H+ + L-Kynurenine  (cytosol)

3. Aryl-formylamine amidohydrolase (rxn03362), EC 3.5.1.9
   H2O + 5-Hydroxy-N-formylkynurenine <-> Formate + H+ + 5-Hydroxykynurenine  (cytosol)

4. Indole-3-acetaldehyde:NAD+ oxidoreductase (rxn01937), EC 1.2.1.3
   H2O + NAD + Indoleacetaldehyde -> NADH + 2 H+ + Indoleacetate  (cytosol)

5. Indole-3-acetamide amidohydrolase (rxn02222), EC 3.5.1.4
   H2O + Indole-3-acetamide -> NH3 + Indoleacetate  (cytosol)

6. 5-Hydroxyindoleacetaldehyde:NAD+ oxidoreductase (rxn03354), EC 1.2.1.3
   H2O + NAD + 5-Hydroxyindoleacetaldehyde -> NADH + 2 H+ + 5-Hydroxyindoleacetate  (cytosol)

7. 5-hydroxyindoleacetaldehyde:oxygen oxidoreductase (rxn11631), EC 1.2.3.1
   H2O + O2 + 5-Hydroxyindoleacetaldehyde -> H2O2 + H+ + 5-Hydroxyindoleacetate  (cytosol)